9685 (GEMsforTrophicLevels): Transport reactions (part 8 of 22)
Organism: Felis catus
4136 reactions and 595 genes.

1065. HMR_5599
   glycine [extracellular] + Na+ [extracellular] + threonine [cytosol] => glycine [cytosol] + Na+ [cytosol] + threonine [extracellular]
   Genes: ENSFCAG00000012040 or ENSFCAG00000013734
   Evidence: PMID 14770309, 14770310

1066. HMR_5797
   glycine [cytosol] + homoserine [extracellular] + Na+ [extracellular] => glycine [extracellular] + homoserine [cytosol] + Na+ [cytosol]
   Genes: ENSFCAG00000013734
   Evidence: PMID 14770309, 14770310

1067. HMR_5600
   glycine [extracellular] + homoserine [cytosol] + Na+ [extracellular] => glycine [cytosol] + homoserine [extracellular] + Na+ [cytosol]
   Genes: ENSFCAG00000012040 or ENSFCAG00000013734
   Evidence: PMID 14770309, 14770310

1068. HMR_5812
   glycine [cytosol] + isoleucine [extracellular] + Na+ [extracellular] => glycine [extracellular] + isoleucine [cytosol] + Na+ [cytosol]
   Genes: ENSFCAG00000013734
   Evidence: PMID 14770309, 14770310

1069. HMR_5601
   glycine [extracellular] + isoleucine [cytosol] + Na+ [extracellular] => glycine [cytosol] + isoleucine [extracellular] + Na+ [cytosol]
   Genes: ENSFCAG00000012040 or ENSFCAG00000013734
   Evidence: PMID 14770309, 14770310

1070. HMR_5907
   glycine [cytosol] + lysine [extracellular] => glycine [extracellular] + lysine [cytosol]
   Genes: ENSFCAG00000000611 and ENSFCAG00000013734 and ENSFCAG00000014914
   Evidence: PMID 14770309, 14770310

1071. HMR_5827
   glycine [extracellular] + lysine [cytosol] + Na+ [extracellular] => glycine [cytosol] + lysine [extracellular] + Na+ [cytosol]
   Genes: ENSFCAG00000013734
   Evidence: PMID 14770309, 14770310

1072. HMR_5939
   glycine [cytosol] + ornithine [extracellular] => glycine [extracellular] + ornithine [cytosol]
   Genes: ENSFCAG00000000611 and ENSFCAG00000013734 and ENSFCAG00000014914
   Evidence: PMID 14770309, 14770310

1073. HMR_5829
   glycine [extracellular] + Na+ [extracellular] + ornithine [cytosol] => glycine [cytosol] + Na+ [cytosol] + ornithine [extracellular]
   Genes: ENSFCAG00000013734
   Evidence: PMID 14770309, 14770310

1074. HMR_5955
   glycine [cytosol] + histidine [extracellular] => glycine [extracellular] + histidine [cytosol]
   Genes: ENSFCAG00000000611 and ENSFCAG00000013734 and ENSFCAG00000014914
   Evidence: PMID 14770309, 14770310

1075. HMR_6371
   glycine [extracellular] + H+ [extracellular] => glycine [cytosol] + H+ [cytosol]
   Genes: ENSFCAG00000012885 or ENSFCAG00000029109 or ENSFCAG00000036333
   Evidence: PMID 12748860

1076. HMR_7737
   ATP [cytosol] + 3 glycine [cytosol] + H2O [cytosol] => ADP [cytosol] + 3 glycine [extracellular] + H+ [cytosol] + Pi [cytosol]
   Genes: ENSFCAG00000046479

1077. HMR_8734
   D-serine [cytosol] + glycine [extracellular] <=> D-serine [extracellular] + glycine [cytosol]
   Genes: ENSFCAG00000014781 and ENSFCAG00000014921

1078. HMR_8733
   D-serine [cytosol] + glutamine [extracellular] <=> D-serine [extracellular] + glutamine [cytosol]
   Genes: ENSFCAG00000014781 and ENSFCAG00000014921

1079. HMR 9191 (HMR_9191)
   D-serine [extracellular] => D-serine [cytosol]
   Genes: ENSFCAG00000014781 and ENSFCAG00000014921

1080. HMR_5101
   glutamine [cytosol] + H+ [inner mitochondria] => glutamine [mitochondria] + H+ [mitochondria]
   Evidence: PMID 11004451, 2015813

1081. HMR_5102
   glutamine [mitochondria] + H+ [inner mitochondria] => glutamine [cytosol] + H+ [mitochondria]

1082. L-Glutamine Transport via Electroneutral Transporter (GLNtm)
   glutamine [cytosol] => glutamine [mitochondria]

1083. HMR_5124
   glycine [cytosol] <=> glycine [mitochondria]
   Genes: ENSFCAG00000002738
   Evidence: PMID 27476175

1084. HMR_3848
   glycine [cytosol] <=> glycine [peroxisome]

1085. Transport of Glycine   via Proton Symport, Reversible, Lysosomal (GLYt2rL), EC 2.7.1.31
   glycine [lysosome] + H+ [lysosome] <=> glycine [cytosol] + H+ [cytosol]
   Genes: ENSFCAG00000012885
   Evidence: PMID 11390972, 11959859

1086. Secretion of Glycine  via Secretory Vesicle (ATP Driven) (GLYVESSEC)
   ATP [cytosol] + glycine [cytosol] + H2O [cytosol] => ADP [cytosol] + glycine [extracellular] + H+ [cytosol] + Pi [cytosol]
   Genes: ENSFCAG00000046479
   Evidence: PMID 12750892, 15383652

1087. HMR_9606
   glycine [extracellular] + H+ [cytosol] + Na+ [extracellular] => glycine [cytosol] + H+ [extracellular] + Na+ [cytosol]
   Genes: ENSFCAG00000008530

1088. Hydrolysis of Glycylycine for Uptake (GLYGLYCNc)
   H2O + Glycyl-Glycine <=> 2 glycine  (cytosol)
   Genes: ENSFCAG00000008274 or ENSFCAG00000008275
   Evidence: PMID 6993048, 4919261, 20178671, 12473676

1089. Hydrolysis of Glycylsarcosine for Uptake (GLYSARCNc)
   H2O + Glycylsarcosine <=> glycine + sarcosine  (cytosol)
   Genes: ENSFCAG00000015392 or ENSFCAG00000042596
   Evidence: PMID 6746633, 4778946, 7171621, 3293467

1090. Hydrolysis of Glycylproline (PROGLYPRO1c)
   H2O + L-Prolinylglycine <=> glycine + proline  (cytosol)
   Genes: ENSFCAG00000007976
   Evidence: PMID 15552267

1091. Hydrolysis of Leucylglycine (LEUGLYHYc), EC 3.4.11.1
   H2O + Leucyl-Glycine <=> glycine + leucine  (cytosol)

1092. Hydrolysis of Glycylleucine (GLYLEUHYDROc), EC 3.4.11.2
   H2O + Glycylleucine <=> glycine + leucine  (cytosol)
   Genes: ENSFCAG00000003788 or ENSFCAG00000008274
   Evidence: PMID 4074331, 964683

1093. Hydrolysis of Prolylglycine (GLYPROPRO1c), EC 3.4.13.18
   H2O + Glycylproline <=> glycine + proline  (cytosol)
   Genes: ENSFCAG00000007976
   Evidence: PMID 14580160, 2317925, 18340504

1094. HMR_5087
   proline [cytosol] => proline [extracellular]
   Genes: ENSFCAG00000002335 or ENSFCAG00000006294 or ENSFCAG00000011209 or ENSFCAG00000011341 or ENSFCAG00000012040 or ENSFCAG00000012885 or ENSFCAG00000014326 or ENSFCAG00000019317 or ENSFCAG00000024866 or ENSFCAG00000047507 or ENSFCAG00000047559 or ENSFCAG00000047717 or ENSFCAG00000050113 or ENSFCAG00000050373 or ENSFCAG00000050524 or ENSFCAG00000050945 or ENSFCAG00000052828 or ENSFCAG00000052891 or ENSFCAG00000053503
   Evidence: PMID 12930836, 16288981, 911815, 10049700, 10574970, 11389679, 11557028, 11564694, 12824232, 14574404

1095. HMR_5322
   Na+ [extracellular] + proline [extracellular] => Na+ [cytosol] + proline [cytosol]
   Genes: ENSFCAG00000006823 or ENSFCAG00000013535 or ENSFCAG00000014125 or ENSFCAG00000022021 or ENSFCAG00000024714 or ENSFCAG00000029283
   Evidence: PMID 12845534, 10823827, 11452978, 15632147

1096. HMR_5506
   proline [cytosol] + serine [extracellular] <=> proline [extracellular] + serine [cytosol]
   Genes: ENSFCAG00000012040
   Evidence: PMID 14770309, 14770310

1097. HMR_5517
   methionine [cytosol] + proline [extracellular] <=> methionine [extracellular] + proline [cytosol]
   Genes: ENSFCAG00000012040
   Evidence: PMID 14770309, 14770310

1098. HMR_5324
   methionine [extracellular] + Na+ [extracellular] => methionine [cytosol] + Na+ [cytosol]
   Genes: ENSFCAG00000009541 or ENSFCAG00000013315 or ENSFCAG00000013535 or ENSFCAG00000014125 or ENSFCAG00000022021 or ENSFCAG00000029283
   Evidence: PMID 12845534

1099. HMR_5073
   methionine [cytosol] => methionine [extracellular]
   Genes: (ENSFCAG00000002335 and ENSFCAG00000014781) or ENSFCAG00000006294 or ENSFCAG00000011209 or ENSFCAG00000011341 or ENSFCAG00000012040 or ENSFCAG00000012885 or ENSFCAG00000014326 or ENSFCAG00000019317 or ENSFCAG00000024866 or ENSFCAG00000047507 or ENSFCAG00000047559 or ENSFCAG00000047717 or ENSFCAG00000050113 or ENSFCAG00000050373 or ENSFCAG00000050524 or ENSFCAG00000050945 or ENSFCAG00000052828 or ENSFCAG00000052891 or ENSFCAG00000053503
   Evidence: PMID 12930836, 16288981, 911815, 10049700, 10574970, 11389679, 11557028, 11564694, 12824232, 14574404

1100. HMR_5500
   methionine [cytosol] + serine [extracellular] <=> methionine [extracellular] + serine [cytosol]
   Genes: ENSFCAG00000012040
   Evidence: PMID 14770309, 14770310

1101. HMR_5512
   methionine [cytosol] + tryptophan [extracellular] <=> methionine [extracellular] + tryptophan [cytosol]
   Genes: ENSFCAG00000012040
   Evidence: PMID 14770309, 14770310

1102. HMR_5513
   methionine [cytosol] + phenylalanine [extracellular] <=> methionine [extracellular] + phenylalanine [cytosol]
   Genes: ENSFCAG00000012040
   Evidence: PMID 14770309, 14770310

1103. HMR_5514
   methionine [cytosol] + tyrosine [extracellular] <=> methionine [extracellular] + tyrosine [cytosol]
   Genes: ENSFCAG00000012040
   Evidence: PMID 14770309, 14770310

1104. HMR_5516
   leucine [cytosol] + methionine [extracellular] <=> leucine [extracellular] + methionine [cytosol]
   Genes: ENSFCAG00000012040 and ENSFCAG00000014781
   Evidence: PMID 14770309, 14770310

1105. HMR_5505
   leucine [cytosol] + serine [extracellular] <=> leucine [extracellular] + serine [cytosol]
   Genes: ENSFCAG00000012040
   Evidence: PMID 14770309, 14770310

1106. HMR_5526
   leucine [cytosol] + tryptophan [extracellular] <=> leucine [extracellular] + tryptophan [cytosol]
   Genes: ENSFCAG00000012040
   Evidence: PMID 14770309, 14770310

1107. HMR_5535
   leucine [cytosol] + phenylalanine [extracellular] <=> leucine [extracellular] + phenylalanine [cytosol]
   Genes: ENSFCAG00000004355 or ENSFCAG00000012040
   Evidence: PMID 14770309, 14770310

1108. HMR_5543
   leucine [cytosol] + tyrosine [extracellular] <=> leucine [extracellular] + tyrosine [cytosol]
   Genes: ENSFCAG00000012040
   Evidence: PMID 14770309, 14770310

1109. HMR_5557
   leucine [cytosol] + proline [extracellular] <=> leucine [extracellular] + proline [cytosol]
   Genes: ENSFCAG00000012040
   Evidence: PMID 14770309, 14770310

1110. HMR_5559
   leucine [cytosol] + valine [extracellular] <=> leucine [extracellular] + valine [cytosol]
   Genes: ENSFCAG00000012040
   Evidence: PMID 14770309, 14770310

1111. HMR_5560
   leucine [cytosol] + threonine [extracellular] <=> leucine [extracellular] + threonine [cytosol]
   Genes: ENSFCAG00000012040
   Evidence: PMID 14770309, 14770310

1112. HMR_5561
   homoserine [cytosol] + leucine [extracellular] <=> homoserine [extracellular] + leucine [cytosol]
   Genes: ENSFCAG00000012040
   Evidence: PMID 14770309, 14770310

1113. HMR_5441
   homoserine [cytosol] <=> homoserine [extracellular]
   Genes: ENSFCAG00000011341
   Evidence: PMID 12930836, 16288981, 911815, 10049700, 10574970, 11389679, 11557028, 11564694, 12824232, 14574404

1114. HMR_5510
   homoserine [cytosol] + serine [extracellular] <=> homoserine [extracellular] + serine [cytosol]
   Genes: ENSFCAG00000012040
   Evidence: PMID 14770309, 14770310

1115. HMR_5521
   homoserine [cytosol] + methionine [extracellular] <=> homoserine [extracellular] + methionine [cytosol]
   Genes: ENSFCAG00000012040
   Evidence: PMID 14770309, 14770310

1116. HMR_5531
   homoserine [cytosol] + tryptophan [extracellular] <=> homoserine [extracellular] + tryptophan [cytosol]
   Genes: ENSFCAG00000004355 or ENSFCAG00000012040
   Evidence: PMID 14770309, 14770310

1117. HMR_5540
   homoserine [cytosol] + phenylalanine [extracellular] <=> homoserine [extracellular] + phenylalanine [cytosol]
   Genes: ENSFCAG00000004355 or ENSFCAG00000012040
   Evidence: PMID 14770309, 14770310

1118. HMR_5548
   homoserine [cytosol] + tyrosine [extracellular] <=> homoserine [extracellular] + tyrosine [cytosol]
   Genes: ENSFCAG00000012040
   Evidence: PMID 14770309, 14770310

1119. HMR_5566
   homoserine [cytosol] + proline [extracellular] <=> homoserine [extracellular] + proline [cytosol]
   Genes: ENSFCAG00000012040
   Evidence: PMID 14770309, 14770310

1120. HMR_5573
   homoserine [cytosol] + valine [extracellular] <=> homoserine [extracellular] + valine [cytosol]
   Genes: ENSFCAG00000012040
   Evidence: PMID 14770309, 14770310

1121. HMR_5575
   homoserine [cytosol] + threonine [extracellular] <=> homoserine [extracellular] + threonine [cytosol]
   Genes: ENSFCAG00000012040
   Evidence: PMID 14770309, 14770310

1122. HMR_5577
   homoserine [cytosol] + isoleucine [extracellular] <=> homoserine [extracellular] + isoleucine [cytosol]
   Genes: ENSFCAG00000012040
   Evidence: PMID 14770309, 14770310

1123. HMR_5800
   homoserine [extracellular] + Na+ [extracellular] + serine [cytosol] => homoserine [cytosol] + Na+ [cytosol] + serine [extracellular]
   Genes: ENSFCAG00000013734
   Evidence: PMID 14770309, 14770310

1124. HMR_5645
   homoserine [cytosol] + Na+ [extracellular] + serine [extracellular] => homoserine [extracellular] + Na+ [cytosol] + serine [cytosol]
   Genes: ENSFCAG00000012040 or ENSFCAG00000013734
   Evidence: PMID 14770309, 14770310

1125. HMR_5801
   homoserine [extracellular] + methionine [cytosol] + Na+ [extracellular] => homoserine [cytosol] + methionine [extracellular] + Na+ [cytosol]
   Genes: ENSFCAG00000013734
   Evidence: PMID 14770309, 14770310

1126. HMR_5660
   homoserine [cytosol] + methionine [extracellular] + Na+ [extracellular] => homoserine [extracellular] + methionine [cytosol] + Na+ [cytosol]
   Genes: ENSFCAG00000012040 or ENSFCAG00000013734
   Evidence: PMID 14770309, 14770310

1127. HMR_5802
   homoserine [extracellular] + Na+ [extracellular] + tryptophan [cytosol] => homoserine [cytosol] + Na+ [cytosol] + tryptophan [extracellular]
   Genes: ENSFCAG00000013734
   Evidence: PMID 14770309, 14770310

1128. HMR_5675
   homoserine [cytosol] + Na+ [extracellular] + tryptophan [extracellular] => homoserine [extracellular] + Na+ [cytosol] + tryptophan [cytosol]
   Genes: ENSFCAG00000012040 or ENSFCAG00000013734
   Evidence: PMID 14770309, 14770310

1129. HMR_5803
   homoserine [extracellular] + Na+ [extracellular] + phenylalanine [cytosol] => homoserine [cytosol] + Na+ [cytosol] + phenylalanine [extracellular]
   Genes: ENSFCAG00000013734
   Evidence: PMID 14770309, 14770310

1130. HMR_5690
   homoserine [cytosol] + Na+ [extracellular] + phenylalanine [extracellular] => homoserine [extracellular] + Na+ [cytosol] + phenylalanine [cytosol]
   Genes: ENSFCAG00000013734
   Evidence: PMID 14770309, 14770310

1131. HMR_5804
   homoserine [extracellular] + Na+ [extracellular] + tyrosine [cytosol] => homoserine [cytosol] + Na+ [cytosol] + tyrosine [extracellular]
   Genes: ENSFCAG00000013734
   Evidence: PMID 14770309, 14770310

1132. HMR_5705
   homoserine [cytosol] + Na+ [extracellular] + tyrosine [extracellular] => homoserine [extracellular] + Na+ [cytosol] + tyrosine [cytosol]
   Genes: ENSFCAG00000013734
   Evidence: PMID 14770309, 14770310

1133. HMR_5806
   homoserine [extracellular] + leucine [cytosol] + Na+ [extracellular] => homoserine [cytosol] + leucine [extracellular] + Na+ [cytosol]
   Genes: ENSFCAG00000013734
   Evidence: PMID 14770309, 14770310

1134. HMR_5735
   homoserine [cytosol] + leucine [extracellular] + Na+ [extracellular] => homoserine [extracellular] + leucine [cytosol] + Na+ [cytosol]
   Genes: ENSFCAG00000013734
   Evidence: PMID 14770309, 14770310

1135. HMR_5807
   homoserine [extracellular] + Na+ [extracellular] + proline [cytosol] => homoserine [cytosol] + Na+ [cytosol] + proline [extracellular]
   Genes: ENSFCAG00000013734
   Evidence: PMID 14770309, 14770310

1136. HMR_5750
   homoserine [cytosol] + Na+ [extracellular] + proline [extracellular] => homoserine [extracellular] + Na+ [cytosol] + proline [cytosol]
   Genes: ENSFCAG00000013734
   Evidence: PMID 14770309, 14770310

1137. HMR_5809
   homoserine [extracellular] + Na+ [extracellular] + valine [cytosol] => homoserine [cytosol] + Na+ [cytosol] + valine [extracellular]
   Genes: ENSFCAG00000013734
   Evidence: PMID 14770309, 14770310

1138. HMR_5780
   homoserine [cytosol] + Na+ [extracellular] + valine [extracellular] => homoserine [extracellular] + Na+ [cytosol] + valine [cytosol]
   Genes: ENSFCAG00000013734
   Evidence: PMID 14770309, 14770310

1139. HMR_5810
   homoserine [extracellular] + Na+ [extracellular] + threonine [cytosol] => homoserine [cytosol] + Na+ [cytosol] + threonine [extracellular]
   Genes: ENSFCAG00000013734
   Evidence: PMID 14770309, 14770310

1140. HMR_5795
   homoserine [cytosol] + Na+ [extracellular] + threonine [extracellular] => homoserine [extracellular] + Na+ [cytosol] + threonine [cytosol]
   Genes: ENSFCAG00000013734
   Evidence: PMID 14770309, 14770310

1141. HMR_5811
   homoserine [extracellular] + isoleucine [cytosol] + Na+ [extracellular] => homoserine [cytosol] + isoleucine [extracellular] + Na+ [cytosol]
   Genes: ENSFCAG00000013734
   Evidence: PMID 14770309, 14770310

1142. HMR_5826
   homoserine [cytosol] + isoleucine [extracellular] + Na+ [extracellular] => homoserine [extracellular] + isoleucine [cytosol] + Na+ [cytosol]
   Genes: ENSFCAG00000013734
   Evidence: PMID 14770309, 14770310

1143. HMR_5897
   homoserine [extracellular] + lysine [cytosol] + Na+ [extracellular] => homoserine [cytosol] + lysine [extracellular] + Na+ [cytosol]
   Genes: ENSFCAG00000013734
   Evidence: PMID 14770309, 14770310

1144. HMR_5921
   homoserine [cytosol] + lysine [extracellular] => homoserine [extracellular] + lysine [cytosol]
   Genes: ENSFCAG00000000611 and ENSFCAG00000013734 and ENSFCAG00000014914
   Evidence: PMID 14770309, 14770310

1145. HMR_5899
   homoserine [extracellular] + Na+ [extracellular] + ornithine [cytosol] => homoserine [cytosol] + Na+ [cytosol] + ornithine [extracellular]
   Genes: ENSFCAG00000013734
   Evidence: PMID 14770309, 14770310

1146. HMR_5953
   homoserine [cytosol] + ornithine [extracellular] => homoserine [extracellular] + ornithine [cytosol]
   Genes: ENSFCAG00000000611 and ENSFCAG00000013734 and ENSFCAG00000014914
   Evidence: PMID 14770309, 14770310

1147. HMR_5900
   histidine [cytosol] + homoserine [extracellular] + Na+ [extracellular] => histidine [extracellular] + homoserine [cytosol] + Na+ [cytosol]
   Genes: ENSFCAG00000013734
   Evidence: PMID 14770309, 14770310

1148. HMR_5958
   histidine [extracellular] + serine [cytosol] => histidine [cytosol] + serine [extracellular]
   Genes: ENSFCAG00000000611 and ENSFCAG00000013734 and ENSFCAG00000014914
   Evidence: PMID 14770309, 14770310

1149. HMR_5845
   histidine [cytosol] + Na+ [extracellular] + serine [extracellular] => histidine [extracellular] + Na+ [cytosol] + serine [cytosol]
   Genes: ENSFCAG00000013734
   Evidence: PMID 14770309, 14770310

1150. HMR_5959
   histidine [extracellular] + methionine [cytosol] => histidine [cytosol] + methionine [extracellular]
   Genes: ENSFCAG00000000611 and ENSFCAG00000013734 and ENSFCAG00000014914
   Evidence: PMID 14770309, 14770310

1151. HMR_5850
   histidine [cytosol] + methionine [extracellular] + Na+ [extracellular] => histidine [extracellular] + methionine [cytosol] + Na+ [cytosol]
   Genes: ENSFCAG00000013734
   Evidence: PMID 14770309, 14770310

1152. HMR_5960
   histidine [extracellular] + tryptophan [cytosol] => histidine [cytosol] + tryptophan [extracellular]
   Genes: ENSFCAG00000000611 and ENSFCAG00000013734 and ENSFCAG00000014914
   Evidence: PMID 14770309, 14770310

1153. HMR_5855
   histidine [cytosol] + Na+ [extracellular] + tryptophan [extracellular] => histidine [extracellular] + Na+ [cytosol] + tryptophan [cytosol]
   Genes: ENSFCAG00000013734
   Evidence: PMID 14770309, 14770310

1154. HMR_5961
   histidine [extracellular] + phenylalanine [cytosol] => histidine [cytosol] + phenylalanine [extracellular]
   Genes: ENSFCAG00000000611 and ENSFCAG00000013734 and ENSFCAG00000014914
   Evidence: PMID 14770309, 14770310

1155. HMR_5860
   histidine [cytosol] + Na+ [extracellular] + phenylalanine [extracellular] => histidine [extracellular] + Na+ [cytosol] + phenylalanine [cytosol]
   Genes: ENSFCAG00000013734
   Evidence: PMID 14770309, 14770310

1156. HMR_5962
   histidine [extracellular] + tyrosine [cytosol] => histidine [cytosol] + tyrosine [extracellular]
   Genes: ENSFCAG00000000611 and ENSFCAG00000013734 and ENSFCAG00000014914
   Evidence: PMID 14770309, 14770310

1157. HMR_5865
   histidine [cytosol] + Na+ [extracellular] + tyrosine [extracellular] => histidine [extracellular] + Na+ [cytosol] + tyrosine [cytosol]
   Genes: ENSFCAG00000013734
   Evidence: PMID 14770309, 14770310

1158. HMR_5964
   histidine [extracellular] + leucine [cytosol] => histidine [cytosol] + leucine [extracellular]
   Genes: ENSFCAG00000000611 and ENSFCAG00000013734 and ENSFCAG00000014914
   Evidence: PMID 14770309, 14770310

1159. HMR_5875
   histidine [cytosol] + leucine [extracellular] + Na+ [extracellular] => histidine [extracellular] + leucine [cytosol] + Na+ [cytosol]
   Genes: ENSFCAG00000013734
   Evidence: PMID 14770309, 14770310

1160. HMR_5965
   histidine [extracellular] + proline [cytosol] => histidine [cytosol] + proline [extracellular]
   Genes: ENSFCAG00000000611 and ENSFCAG00000013734 and ENSFCAG00000014914
   Evidence: PMID 14770309, 14770310

1161. HMR_5880
   histidine [cytosol] + Na+ [extracellular] + proline [extracellular] => histidine [extracellular] + Na+ [cytosol] + proline [cytosol]
   Genes: ENSFCAG00000013734
   Evidence: PMID 14770309, 14770310

1162. HMR_5967
   histidine [extracellular] + valine [cytosol] => histidine [cytosol] + valine [extracellular]
   Genes: ENSFCAG00000000611 and ENSFCAG00000013734 and ENSFCAG00000014914
   Evidence: PMID 14770309, 14770310

1163. HMR_5890
   histidine [cytosol] + Na+ [extracellular] + valine [extracellular] => histidine [extracellular] + Na+ [cytosol] + valine [cytosol]
   Genes: ENSFCAG00000013734
   Evidence: PMID 14770309, 14770310

1164. HMR_5968
   histidine [extracellular] + threonine [cytosol] => histidine [cytosol] + threonine [extracellular]
   Genes: ENSFCAG00000000611 and ENSFCAG00000013734 and ENSFCAG00000014914
   Evidence: PMID 14770309, 14770310

1165. HMR_5895
   histidine [cytosol] + Na+ [extracellular] + threonine [extracellular] => histidine [extracellular] + Na+ [cytosol] + threonine [cytosol]
   Genes: ENSFCAG00000013734
   Evidence: PMID 14770309, 14770310

1166. HMR_5969
   histidine [extracellular] + homoserine [cytosol] => histidine [cytosol] + homoserine [extracellular]
   Genes: ENSFCAG00000000611 and ENSFCAG00000013734 and ENSFCAG00000014914
   Evidence: PMID 14770309, 14770310

1167. HMR_5905
   histidine [cytosol] + isoleucine [extracellular] + Na+ [extracellular] => histidine [extracellular] + isoleucine [cytosol] + Na+ [cytosol]
   Genes: ENSFCAG00000013734
   Evidence: PMID 14770309, 14770310

1168. HMR_5970
   histidine [extracellular] + isoleucine [cytosol] => histidine [cytosol] + isoleucine [extracellular]
   Genes: ENSFCAG00000000611 and ENSFCAG00000013734 and ENSFCAG00000014914
   Evidence: PMID 14770309, 14770310

1169. HMR_6303
   H+ [cytosol] + histidine [cytosol] + lysine [mitochondria] => H+ [mitochondria] + histidine [mitochondria] + lysine [cytosol]
   Genes: ENSFCAG00000029398
   Evidence: PMID 14598172

1170. HMR_6304
   histidine [mitochondria] + lysine [cytosol] + H+ [inner mitochondria] => H+ [mitochondria] + histidine [cytosol] + lysine [mitochondria]
   Genes: ENSFCAG00000029398
   Evidence: PMID 14598172

1171. HMR_6313
   H+ [cytosol] + histidine [cytosol] + ornithine [mitochondria] => H+ [mitochondria] + histidine [mitochondria] + ornithine [cytosol]
   Genes: ENSFCAG00000024930 or ENSFCAG00000029398
   Evidence: PMID 14598172

1172. HMR_6314
   histidine [mitochondria] + ornithine [cytosol] + H+ [inner mitochondria] => H+ [mitochondria] + histidine [cytosol] + ornithine [mitochondria]
   Genes: ENSFCAG00000024930 or ENSFCAG00000029398
   Evidence: PMID 14598172

1173. HMR_6316
   citrulline [mitochondria] + histidine [cytosol] + H+ [inner mitochondria] => citrulline [cytosol] + H+ [mitochondria] + histidine [mitochondria]
   Genes: ENSFCAG00000029398
   Evidence: PMID 14598172

1174. HMR_6305
   citrulline [cytosol] + H+ [cytosol] + lysine [mitochondria] => citrulline [mitochondria] + H+ [mitochondria] + lysine [cytosol]
   Genes: ENSFCAG00000029398
   Evidence: PMID 14598172

1175. HMR_6306
   citrulline [mitochondria] + lysine [cytosol] + H+ [inner mitochondria] => citrulline [cytosol] + H+ [mitochondria] + lysine [mitochondria]
   Genes: ENSFCAG00000029398
   Evidence: PMID 14598172

1176. HMR_6315
   citrulline [cytosol] + histidine [mitochondria] + H+ [inner mitochondria] => citrulline [mitochondria] + H+ [mitochondria] + histidine [cytosol]
   Genes: ENSFCAG00000029398
   Evidence: PMID 14598172

1177. HMR_6317
   citrulline [mitochondria] + ornithine [cytosol] + H+ [inner mitochondria] => citrulline [cytosol] + H+ [mitochondria] + ornithine [mitochondria]
   Genes: ENSFCAG00000024930 or ENSFCAG00000029398
   Evidence: PMID 14598172

1178. HMR_6318
   citrulline [cytosol] + H+ [cytosol] + ornithine [mitochondria] => citrulline [mitochondria] + H+ [mitochondria] + ornithine [cytosol]
   Genes: ENSFCAG00000024930 or ENSFCAG00000029398
   Evidence: PMID 14598172

1179. HMR_6327
   citrulline [mitochondria] + H+ [inner mitochondria] => citrulline [cytosol] + H+ [mitochondria]
   Genes: ENSFCAG00000024930 or ENSFCAG00000029398
   Evidence: PMID 14598172, 8132483

1180. HMR_7759
   citrulline [cytosol] <=> citrulline [Golgi apparatus]
   Genes: ENSFCAG00000015697

1181. Citrulline Mitochondrial Transport via Proton Antiport (CITRtm), EC 3.2.1.14
   citrulline [mitochondria] <=> citrulline [cytosol]
   Genes: ENSFCAG00000024930 or ENSFCAG00000029398
   Evidence: PMID 14598172

1182. Mitochondrial Carrier (Mc) Tcdb:2.A.29.19.1 (r0947)
   citrulline [cytosol] + ornithine [mitochondria] => citrulline [mitochondria] + ornithine [cytosol]
   Genes: ENSFCAG00000029398
   Evidence: PMID 14770309, 14770310

1183. HMR_5844
   Na+ [extracellular] + ornithine [cytosol] + serine [extracellular] => Na+ [cytosol] + ornithine [extracellular] + serine [cytosol]
   Genes: ENSFCAG00000013734
   Evidence: PMID 14770309, 14770310

1184. HMR_5094
   ornithine [extracellular] => ornithine [cytosol]
   Genes: ENSFCAG00000011209 or ENSFCAG00000014125 or ENSFCAG00000014326 or ENSFCAG00000019317 or ENSFCAG00000047507 or ENSFCAG00000047559 or ENSFCAG00000047717 or ENSFCAG00000050113 or ENSFCAG00000050373 or ENSFCAG00000050524 or ENSFCAG00000050945 or ENSFCAG00000052828 or ENSFCAG00000052891 or ENSFCAG00000053503
   Evidence: PMID 14770310, 11004451, 15465786, 16082501, 17466261, 7718542, 10049700, 10072483, 10391915, 10574970, 11311135, 11389679, 11557028, 11564694, 11742812, 11827462, 12117417, 12824232, 14574404, 7690540, 9751058, 9759917, 12883891, 16288981, 1904693, 4424190, 6432599, 9868191

1185. HMR_5849
   methionine [extracellular] + Na+ [extracellular] + ornithine [cytosol] => methionine [cytosol] + Na+ [cytosol] + ornithine [extracellular]
   Genes: ENSFCAG00000013734
   Evidence: PMID 14770309, 14770310

1186. HMR_5519
   methionine [cytosol] + valine [extracellular] <=> methionine [extracellular] + valine [cytosol]
   Genes: ENSFCAG00000012040
   Evidence: PMID 14770309, 14770310

1187. HMR_5520
   methionine [cytosol] + threonine [extracellular] <=> methionine [extracellular] + threonine [cytosol]
   Genes: ENSFCAG00000012040
   Evidence: PMID 14770309, 14770310

1188. HMR_5522
   isoleucine [cytosol] + methionine [extracellular] <=> isoleucine [extracellular] + methionine [cytosol]
   Genes: ENSFCAG00000012040
   Evidence: PMID 14770309, 14770310

1189. HMR_5092
   isoleucine [cytosol] <=> isoleucine [extracellular]
   Genes: (ENSFCAG00000002335 and ENSFCAG00000014781) or ENSFCAG00000006294 or ENSFCAG00000011209 or ENSFCAG00000011341 or ENSFCAG00000012040 or ENSFCAG00000012885 or ENSFCAG00000014326 or ENSFCAG00000019317 or ENSFCAG00000024866 or ENSFCAG00000047507 or ENSFCAG00000047559 or ENSFCAG00000047717 or ENSFCAG00000050113 or ENSFCAG00000050373 or ENSFCAG00000050524 or ENSFCAG00000050945 or ENSFCAG00000052828 or ENSFCAG00000052891 or ENSFCAG00000053503
   Evidence: PMID 12930836, 16288981, 911815, 10049700, 10574970, 11389679, 11557028, 11564694, 12824232, 14574404

1190. HMR_5316
   isoleucine [extracellular] + Na+ [extracellular] => isoleucine [cytosol] + Na+ [cytosol]
   Genes: ENSFCAG00000009541 or ENSFCAG00000029283
   Evidence: PMID 12930836, 17322374

1191. HMR_5511
   isoleucine [cytosol] + serine [extracellular] <=> isoleucine [extracellular] + serine [cytosol]
   Genes: ENSFCAG00000012040
   Evidence: PMID 14770309, 14770310

1192. HMR_5532
   isoleucine [cytosol] + tryptophan [extracellular] <=> isoleucine [extracellular] + tryptophan [cytosol]
   Genes: ENSFCAG00000004355 or ENSFCAG00000012040
   Evidence: PMID 14770309, 14770310

1193. HMR_5541
   isoleucine [cytosol] + phenylalanine [extracellular] <=> isoleucine [extracellular] + phenylalanine [cytosol]
   Genes: ENSFCAG00000004355 or ENSFCAG00000012040
   Evidence: PMID 14770309, 14770310

1194. HMR_5549
   isoleucine [cytosol] + tyrosine [extracellular] <=> isoleucine [extracellular] + tyrosine [cytosol]
   Genes: ENSFCAG00000012040
   Evidence: PMID 14770309, 14770310

1195. HMR_5562
   isoleucine [cytosol] + leucine [extracellular] <=> isoleucine [extracellular] + leucine [cytosol]
   Genes: ENSFCAG00000012040
   Evidence: PMID 14770309, 14770310

1196. HMR_5567
   isoleucine [cytosol] + proline [extracellular] <=> isoleucine [extracellular] + proline [cytosol]
   Genes: ENSFCAG00000012040
   Evidence: PMID 14770309, 14770310

1197. HMR_5574
   isoleucine [cytosol] + valine [extracellular] <=> isoleucine [extracellular] + valine [cytosol]
   Genes: ENSFCAG00000012040
   Evidence: PMID 14770309, 14770310

1198. HMR_5576
   isoleucine [cytosol] + threonine [extracellular] <=> isoleucine [extracellular] + threonine [cytosol]
   Genes: ENSFCAG00000012040
   Evidence: PMID 14770309, 14770310

1199. HMR_5815
   isoleucine [extracellular] + Na+ [extracellular] + serine [cytosol] => isoleucine [cytosol] + Na+ [cytosol] + serine [extracellular]
   Genes: ENSFCAG00000013734
   Evidence: PMID 14770309, 14770310

1200. HMR_5646
   isoleucine [cytosol] + Na+ [extracellular] + serine [extracellular] => isoleucine [extracellular] + Na+ [cytosol] + serine [cytosol]
   Genes: ENSFCAG00000012040 or ENSFCAG00000013734
   Evidence: PMID 14770309, 14770310

1201. HMR_5816
   isoleucine [extracellular] + methionine [cytosol] + Na+ [extracellular] => isoleucine [cytosol] + methionine [extracellular] + Na+ [cytosol]
   Genes: ENSFCAG00000013734
   Evidence: PMID 14770309, 14770310

1202. HMR_5661
   isoleucine [cytosol] + methionine [extracellular] + Na+ [extracellular] => isoleucine [extracellular] + methionine [cytosol] + Na+ [cytosol]
   Genes: ENSFCAG00000012040 or ENSFCAG00000013734
   Evidence: PMID 14770309, 14770310

1203. HMR_5817
   isoleucine [extracellular] + Na+ [extracellular] + tryptophan [cytosol] => isoleucine [cytosol] + Na+ [cytosol] + tryptophan [extracellular]
   Genes: ENSFCAG00000013734
   Evidence: PMID 14770309, 14770310

1204. HMR_5676
   isoleucine [cytosol] + Na+ [extracellular] + tryptophan [extracellular] => isoleucine [extracellular] + Na+ [cytosol] + tryptophan [cytosol]
   Genes: ENSFCAG00000012040 or ENSFCAG00000013734
   Evidence: PMID 14770309, 14770310

1205. HMR_5818
   isoleucine [extracellular] + Na+ [extracellular] + phenylalanine [cytosol] => isoleucine [cytosol] + Na+ [cytosol] + phenylalanine [extracellular]
   Genes: ENSFCAG00000013734
   Evidence: PMID 14770309, 14770310

1206. HMR_5691
   isoleucine [cytosol] + Na+ [extracellular] + phenylalanine [extracellular] => isoleucine [extracellular] + Na+ [cytosol] + phenylalanine [cytosol]
   Genes: ENSFCAG00000013734
   Evidence: PMID 14770309, 14770310

1207. HMR_5819
   isoleucine [extracellular] + Na+ [extracellular] + tyrosine [cytosol] => isoleucine [cytosol] + Na+ [cytosol] + tyrosine [extracellular]
   Genes: ENSFCAG00000013734
   Evidence: PMID 14770309, 14770310

1208. HMR_5706
   isoleucine [cytosol] + Na+ [extracellular] + tyrosine [extracellular] => isoleucine [extracellular] + Na+ [cytosol] + tyrosine [cytosol]
   Genes: ENSFCAG00000013734
   Evidence: PMID 14770309, 14770310

1209. HMR_5821
   isoleucine [extracellular] + leucine [cytosol] + Na+ [extracellular] => isoleucine [cytosol] + leucine [extracellular] + Na+ [cytosol]
   Genes: ENSFCAG00000013734
   Evidence: PMID 14770309, 14770310

1210. HMR_5736
   isoleucine [cytosol] + leucine [extracellular] + Na+ [extracellular] => isoleucine [extracellular] + leucine [cytosol] + Na+ [cytosol]
   Genes: ENSFCAG00000013734
   Evidence: PMID 14770309, 14770310

1211. HMR_5822
   isoleucine [extracellular] + Na+ [extracellular] + proline [cytosol] => isoleucine [cytosol] + Na+ [cytosol] + proline [extracellular]
   Genes: ENSFCAG00000013734
   Evidence: PMID 14770309, 14770310

1212. HMR_5751
   isoleucine [cytosol] + Na+ [extracellular] + proline [extracellular] => isoleucine [extracellular] + Na+ [cytosol] + proline [cytosol]
   Genes: ENSFCAG00000013734
   Evidence: PMID 14770309, 14770310

1213. HMR_5824
   isoleucine [extracellular] + Na+ [extracellular] + valine [cytosol] => isoleucine [cytosol] + Na+ [cytosol] + valine [extracellular]
   Genes: ENSFCAG00000013734
   Evidence: PMID 14770309, 14770310

1214. HMR_5781
   isoleucine [cytosol] + Na+ [extracellular] + valine [extracellular] => isoleucine [extracellular] + Na+ [cytosol] + valine [cytosol]
   Genes: ENSFCAG00000013734
   Evidence: PMID 14770309, 14770310

1215. HMR_5825
   isoleucine [extracellular] + Na+ [extracellular] + threonine [cytosol] => isoleucine [cytosol] + Na+ [cytosol] + threonine [extracellular]
   Genes: ENSFCAG00000013734
   Evidence: PMID 14770309, 14770310

1216. HMR_5796
   isoleucine [cytosol] + Na+ [extracellular] + threonine [extracellular] => isoleucine [extracellular] + Na+ [cytosol] + threonine [cytosol]
   Genes: ENSFCAG00000013734
   Evidence: PMID 14770309, 14770310

1217. HMR_5902
   isoleucine [extracellular] + lysine [cytosol] + Na+ [extracellular] => isoleucine [cytosol] + lysine [extracellular] + Na+ [cytosol]
   Genes: ENSFCAG00000013734
   Evidence: PMID 14770309, 14770310

1218. HMR_5922
   isoleucine [cytosol] + lysine [extracellular] => isoleucine [extracellular] + lysine [cytosol]
   Genes: ENSFCAG00000000611 and ENSFCAG00000013734 and ENSFCAG00000014914
   Evidence: PMID 14770309, 14770310

1219. HMR_5904
   isoleucine [extracellular] + Na+ [extracellular] + ornithine [cytosol] => isoleucine [cytosol] + Na+ [cytosol] + ornithine [extracellular]
   Genes: ENSFCAG00000013734
   Evidence: PMID 14770309, 14770310

1220. HMR_5954
   isoleucine [cytosol] + ornithine [extracellular] => isoleucine [extracellular] + ornithine [cytosol]
   Genes: ENSFCAG00000000611 and ENSFCAG00000013734 and ENSFCAG00000014914
   Evidence: PMID 14770309, 14770310

1221. HMR_9594
   chloride [extracellular] + isoleucine [extracellular] + 2 Na+ [extracellular] => chloride [cytosol] + isoleucine [cytosol] + 2 Na+ [cytosol]
   Genes: ENSFCAG00000006493

1222. HMR_5107
   isoleucine [cytosol] + H+ [inner mitochondria] => H+ [mitochondria] + isoleucine [mitochondria]

1223. Transport of Isoleucine, Mitochondrial (ILEt5m), EC 1.1.1.42
   isoleucine [cytosol] <=> isoleucine [mitochondria]
   Evidence: PMID 11004451

1224. Iso-Leucine Transport by B0At3 (ILEB0AT3tc)
   chloride [extracellular] + isoleucine [extracellular] + Na+ [extracellular] => chloride [cytosol] + isoleucine [cytosol] + Na+ [cytosol]
   Genes: ENSFCAG00000009542 and ENSFCAG00000036385

1225. HMR_5854
   Na+ [extracellular] + ornithine [cytosol] + tryptophan [extracellular] => Na+ [cytosol] + ornithine [extracellular] + tryptophan [cytosol]
   Genes: ENSFCAG00000013734
   Evidence: PMID 14770309, 14770310

1226. HMR_5942
   ornithine [extracellular] + serine [cytosol] => ornithine [cytosol] + serine [extracellular]
   Genes: ENSFCAG00000000611 and ENSFCAG00000013734 and ENSFCAG00000014914
   Evidence: PMID 14770309, 14770310

1227. HMR_5859
   Na+ [extracellular] + ornithine [cytosol] + phenylalanine [extracellular] => Na+ [cytosol] + ornithine [extracellular] + phenylalanine [cytosol]
   Genes: ENSFCAG00000013734
   Evidence: PMID 14770309, 14770310

1228. HMR_5943
   methionine [cytosol] + ornithine [extracellular] => methionine [extracellular] + ornithine [cytosol]
   Genes: ENSFCAG00000000611 and ENSFCAG00000013734 and ENSFCAG00000014914
   Evidence: PMID 14770309, 14770310

1229. HMR_5650
   methionine [extracellular] + Na+ [extracellular] + serine [cytosol] => methionine [cytosol] + Na+ [cytosol] + serine [extracellular]
   Genes: ENSFCAG00000012040 or ENSFCAG00000013734
   Evidence: PMID 14770309, 14770310

1230. HMR_5635
   methionine [cytosol] + Na+ [extracellular] + serine [extracellular] => methionine [extracellular] + Na+ [cytosol] + serine [cytosol]
   Genes: ENSFCAG00000012040 or ENSFCAG00000013734
   Evidence: PMID 14770309, 14770310

1231. HMR_5651
   methionine [extracellular] + Na+ [extracellular] + tryptophan [cytosol] => methionine [cytosol] + Na+ [cytosol] + tryptophan [extracellular]
   Genes: ENSFCAG00000012040 or ENSFCAG00000013734
   Evidence: PMID 14770309, 14770310

1232. HMR_5666
   methionine [cytosol] + Na+ [extracellular] + tryptophan [extracellular] => methionine [extracellular] + Na+ [cytosol] + tryptophan [cytosol]
   Genes: ENSFCAG00000012040 or ENSFCAG00000013734
   Evidence: PMID 14770309, 14770310